AGORA2 Bacteroides uniformis ERR2230139: Glycerophospholipid metabolism
Organism: Bacteroides uniformis ERR2230139
125 reactions and 19 genes.

1. 1-tetradecanoyl-sn-glycerol 3-phosphate O-acyltransferase (n-C12:0) (AGPAT120), EC 2.3.1.51
   1-acyl-sn-glycerol 3-phosphate(2-) + Dodecanoyl-ACP (n-C12:0ACP) => acyl carrier protein + 1,2-didodecanoyl-sn-glycerol 3-phosphate  (cytosol)
   Genes: ERR2230139.contigs.RAST.CDS.1272

2. 2-methylbutanoyl-CoA[acyl-carrier-protein] transferase (2MBCOATA), EC 2.3.1.180
   2-methylbutanoyl-CoA(4-) + acyl carrier protein <=> 2-methylbutanoyl-ACP,2-methylbutyryl-ACP + CoA  (cytosol)
   Genes: ERR2230139.contigs.RAST.CDS.1698

3. 14-methyl-hexa-decanoyl-ACP[acyl-carrier-protein] transferase (AIHPDCOATA), EC 2.3.1.180
   14-methyl-hexa-decanoyl-ACP + CoA <=> acyl carrier protein + fa12coa,Anteiso-C17:0 CoA Anteisoheptadecanoyl-CoA  (cytosol)
   Genes: ERR2230139.contigs.RAST.CDS.1698

4. 12-methyl-tetra-decanoyl-ACP[acyl-carrier-protein] transferase (AIPDCOATA), EC 2.3.1.180
   12-methyl-tetra-decanoyl-ACP + CoA <=> acyl carrier protein + fa4coa,Anteiso-C15:0 CoA Anteisopentadecanoyl-CoA  (cytosol)
   Genes: ERR2230139.contigs.RAST.CDS.1698

5. 2-methylpropionyl-CoA[acyl-carrier-protein] transferase (IBCOATA), EC 2.3.1.180
   acyl carrier protein + isobutyryl-CoA(4-) <=> 2-methylpropionyl-ACP,isobutyryl-ACP + CoA  (cytosol)
   Genes: ERR2230139.contigs.RAST.CDS.1698

6. 14-methyl-pentadecanoyl-ACP[acyl-carrier-protein] transferase (IHDCOATA), EC 2.3.1.180
   14-methyl-pentadecanoyl-ACP + CoA <=> acyl carrier protein + fa6coa,Iso-C16:0 CoA Isohexadecanoyl-CoA  (cytosol)
   Genes: ERR2230139.contigs.RAST.CDS.1698

7. 15-methyl-hexa-decanoyl-ACP[acyl-carrier-protein] transferase (IHPDCOATA), EC 2.3.1.180
   15-methyl-hexa-decanoyl-ACP + CoA <=> acyl carrier protein + fa11coa, Iso-C17:0 CoA Isoheptadecanoyl-CoA  (cytosol)
   Genes: ERR2230139.contigs.RAST.CDS.1698

8. 13-methyl-tetra-decanoyl-ACP[acyl-carrier-protein] transferase (IPDCOATA), EC 2.3.1.180
   13-methyl-tetra-decanoyl-ACP + CoA <=> acyl carrier protein + fa3coa,Iso-C15:0 CoA Isopentadecanoyl-CoA  (cytosol)
   Genes: ERR2230139.contigs.RAST.CDS.1698

9. 12-methyl-tridecanoyl-ACP[acyl-carrier-protein] transferase (ITDCOATA), EC 2.3.1.180
   12-methyl-tridecanoyl-ACP + CoA <=> acyl carrier protein + fa1coa,Iso-C14:0 CoA Isotetradecanoyl-CoA  (cytosol)
   Genes: ERR2230139.contigs.RAST.CDS.1698

10. 3-methylbutanoyl-CoA[acyl-carrier-protein] transferase (IVCOATA), EC 2.3.1.180
   acyl carrier protein + Isovaleryl-CoA <=> 3-methylbutanoyl-ACP,isovaleryl-ACP + CoA  (cytosol)
   Genes: ERR2230139.contigs.RAST.CDS.1698

11. hexadecanoyl-ACP[acyl-carrier-protein] transferase (PMTCOATA), EC 2.3.1.180
   CoA + Palmitoyl-ACP (n-C16:0ACP) <=> acyl carrier protein + Palmitoyl-CoA (n-C16:0CoA)  (cytosol)
   Genes: ERR2230139.contigs.RAST.CDS.1698

12. stearyl-ACP[acyl-carrier-protein] transferase (STCOATA), EC 2.3.1.180
   CoA + Octadecanoyl-ACP (n-C18:0ACP) <=> acyl carrier protein + Stearoyl-CoA (n-C18:0CoA)  (cytosol)
   Genes: ERR2230139.contigs.RAST.CDS.1698

13. tetradecanoyl-ACP[acyl-carrier-protein] transferase (TDCOATA), EC 2.3.1.180
   CoA + Myristoyl-ACP (n-C14:0ACP) <=> acyl carrier protein + Tetradecanoyl-CoA (n-C14:0CoA)  (cytosol)
   Genes: ERR2230139.contigs.RAST.CDS.1698

14. myristoyl-1-acylglycerol-3-phosphate O-acyltransferase (ACOAAGPAT140), EC 2.3.1.51
   1-tetradecanoyl-sn-glycerol 3-phosphate + Tetradecanoyl-CoA (n-C14:0CoA) => CoA + 1,2-ditetradecanoyl-sn-glycerol 3-phosphate  (cytosol)
   Genes: ERR2230139.contigs.RAST.CDS.1272

15. CDP-diacylglycerol synthetase (n-C14:0) (DASYN140), EC 2.7.7.41
   CTP + H+ + 1,2-ditetradecanoyl-sn-glycerol 3-phosphate => CDP-1,2-ditetradecanoylglycerol + Diphosphate  (cytosol)
   Genes: ERR2230139.contigs.RAST.CDS.211

16. Phosphatidylglycerol synthase (n-C14:0) (PGSA140), EC 2.7.8.5
   CDP-1,2-ditetradecanoylglycerol + Glycerol 3-phosphate => CMP + H+ + Phosphatidylglycerophosphate (ditetradecanoyl, n-C14:0)  (cytosol)
   Genes: ERR2230139.contigs.RAST.CDS.1298

17. phosphatidylglycerol phosphate phosphatase (n-C14:0) (PGPP140), EC 3.1.3.27
   H2O + Phosphatidylglycerophosphate (ditetradecanoyl, n-C14:0) => Phosphatidylglycerol (ditetradecanoyl, n-C14:0) + phosphate  (cytosol)
   Genes: ERR2230139.contigs.RAST.CDS.1300

18. myristoyl-cardiolipin synthase (CLPNS140), EC 2.7.8.-
   2 Phosphatidylglycerol (ditetradecanoyl, n-C14:0) <=> cardiolipin (tetratetradecanoyl, n-C14:0) + Glycerol  (cytosol)
   Genes: ERR2230139.contigs.RAST.CDS.231 or ERR2230139.contigs.RAST.CDS.3440

19. palmitoyl-cardiolipin synthase (CLPNS160), EC 2.7.8.-
   2 Phosphatidylglycerol (dihexadecanoyl, n-C16:0) <=> cardiolipin (tetrahexadecanoyl, n-C16:0) + Glycerol  (cytosol)
   Genes: ERR2230139.contigs.RAST.CDS.3440 or ERR2230139.contigs.RAST.CDS.231

20. stearoyl-cardiolipin synthase (CLPNS180), EC 2.7.8.-
   2 Phosphatidylglycerol (dioctadecanoyl, n-C18:0) <=> cardiolipin (tetraoctadecanoyl, n-C18:0) + Glycerol  (cytosol)
   Genes: ERR2230139.contigs.RAST.CDS.3440 or ERR2230139.contigs.RAST.CDS.231

21. anteisopentadecanoyl-cardiolipin synthase (CLPNSAI15), EC 2.7.8.-
   2 Phosphatidylglycerol (12-methyl-tetradecanoyl, anteiso-C15) <=> cardiolipin (12-methyl-tetradecanoyl, anteiso-C15) + Glycerol  (cytosol)
   Genes: ERR2230139.contigs.RAST.CDS.231 or ERR2230139.contigs.RAST.CDS.3440

22. anteisoheptadecanoyl-cardiolipin synthase (CLPNSAI17), EC 2.7.8.-
   2 Phosphatidylglycerol (14-methyl-hexadecanoyl, anteiso-C17) <=> cardiolipin (14-methyl-hexadecanoyl, anteiso-C17) + Glycerol  (cytosol)
   Genes: ERR2230139.contigs.RAST.CDS.231 or ERR2230139.contigs.RAST.CDS.3440

23. isotetradecanoyl-cardiolipin synthase (CLPNSI14), EC 2.7.8.-
   2 Phosphatidylglycerol (12-methyltridecanoyl, iso-C14) <=> cardiolipin (12-methyl-tridecanoyl, iso-C14) + Glycerol  (cytosol)
   Genes: ERR2230139.contigs.RAST.CDS.3440 or ERR2230139.contigs.RAST.CDS.231

24. isopentadecanoyl-cardiolipin synthase (CLPNSI15), EC 2.7.8.-
   2 Phosphatidylglycerol (13-methyltetradecanoyl, iso-C15) <=> cardiolipin (13-methyl-tetradecanoyl, iso-C15) + Glycerol  (cytosol)
   Genes: ERR2230139.contigs.RAST.CDS.3440 or ERR2230139.contigs.RAST.CDS.231

25. isohexadecanoyl-cardiolipin synthase (CLPNSI16), EC 2.7.8.-
   2 Phosphatidylglycerol (14-methylpentadecanoyl, iso-C16) <=> cardiolipin (14-methyl-pentadecanoyl, iso-C16) + Glycerol  (cytosol)
   Genes: ERR2230139.contigs.RAST.CDS.3440 or ERR2230139.contigs.RAST.CDS.231

26. isoheptadecanoyl-cardiolipin synthase (CLPNSI17), EC 2.7.8.-
   2 Phosphatidylglycerol (15-methyl-hexadecanoyl, iso-C17) <=> cardiolipin (15-methyl-hexadecanoyl, iso-C17) + Glycerol  (cytosol)
   Genes: ERR2230139.contigs.RAST.CDS.3440 or ERR2230139.contigs.RAST.CDS.231

27. Glycerol Kinase (GLYK), EC 2.7.1.30
   ATP + Glycerol => ADP + Glycerol 3-phosphate + H+  (cytosol)
   Genes: ERR2230139.contigs.RAST.CDS.4050

28. anteisoheptadecanoyl-glycerol-3-phosphate O-acyltransferase (G3PATAI17), EC 2.3.1.15
   fa12coa,Anteiso-C17:0 CoA Anteisoheptadecanoyl-CoA + Glycerol 3-phosphate => 1-anteisoheptadecanoyl-sn-glycerol 3-phosphate (14-methyl-hexadecanoyl, anteiso-C17) + CoA  (cytosol)

29. anteisoheptadecanoyl-1-acylglycerol-3-phosphate O-acyltransferase (ACOAAGPATAI17), EC 2.3.1.51
   1-anteisoheptadecanoyl-sn-glycerol 3-phosphate (14-methyl-hexadecanoyl, anteiso-C17) + fa12coa,Anteiso-C17:0 CoA Anteisoheptadecanoyl-CoA => CoA + 1,2-dianteisoheptadecanoyl-sn-glycerol 3-phosphate (14-methyl-hexadecanoyl, anteiso-C17)  (cytosol)
   Genes: ERR2230139.contigs.RAST.CDS.1272

30. anteisoheptadecanoyl-phosphatidate cytidylyltransferase (DASYNAI17), EC 2.7.7.41
   CTP + H+ + 1,2-dianteisoheptadecanoyl-sn-glycerol 3-phosphate (14-methyl-hexadecanoyl, anteiso-C17) => CDP-1,2-dianteisoheptadecanoylglycerol (14-methyl-hexadecanoyl, anteiso-C17) + Diphosphate  (cytosol)
   Genes: ERR2230139.contigs.RAST.CDS.211

31. anteisoheptadecanoyl-CDPdiacylglycerolsn-glycerol-3-phosphate 3-phosphatidyltransferase (PGSAAI17), EC 2.7.8.5
   CDP-1,2-dianteisoheptadecanoylglycerol (14-methyl-hexadecanoyl, anteiso-C17) + Glycerol 3-phosphate => CMP + H+ + Phosphatidylglycerophosphate (14-methyl-hexadecanoyl, anteiso-C17)  (cytosol)
   Genes: ERR2230139.contigs.RAST.CDS.1298

32. anteisoheptadecanoyl-Phosphatidylglycerophosphate phosphohydrolase (PGPPAI17), EC 3.1.3.27
   H2O + Phosphatidylglycerophosphate (14-methyl-hexadecanoyl, anteiso-C17) => Phosphatidylglycerol (14-methyl-hexadecanoyl, anteiso-C17) + phosphate  (cytosol)
   Genes: ERR2230139.contigs.RAST.CDS.1300

33. anteisoheptadecanoyl-CDPdiacylglycerol-serine O-phosphatidyltransferase (PSSAAI17), EC 2.7.8.8
   CDP-1,2-dianteisoheptadecanoylglycerol (14-methyl-hexadecanoyl, anteiso-C17) + L-serine => CMP + H+ + Phosphatidylserine (14-methyl-hexadecanoyl, anteiso-C17)  (cytosol)
   Genes: ERR2230139.contigs.RAST.CDS.2049

34. anteisoheptadecanoyl-phosphatidylserine decarboxylase (PSDAI17), EC 4.1.1.65
   H+ + Phosphatidylserine (14-methyl-hexadecanoyl, anteiso-C17) => CO2 + Phosphatidylethanolamine (14-methyl-hexadecanoyl, anteiso-C17)  (cytosol)
   Genes: ERR2230139.contigs.RAST.CDS.2048

35. isoheptadecanoyl-glycerol-3-phosphate O-acyltransferase (G3PATI17), EC 2.3.1.15
   Glycerol 3-phosphate + fa11coa, Iso-C17:0 CoA Isoheptadecanoyl-CoA => 1-isoheptadecanoyl-sn-glycerol 3-phosphate (15-methyl-hexadecanoyl, iso-C17) + CoA  (cytosol)

36. isoheptadecanoyl-1-acylglycerol-3-phosphate O-acyltransferase (ACOAAGPATI17), EC 2.3.1.51
   1-isoheptadecanoyl-sn-glycerol 3-phosphate (15-methyl-hexadecanoyl, iso-C17) + fa11coa, Iso-C17:0 CoA Isoheptadecanoyl-CoA => CoA + 1,2-diisoheptadecanoyl-sn-glycerol 3-phosphate (15-methyl-hexadecanoyl, iso-C17)  (cytosol)
   Genes: ERR2230139.contigs.RAST.CDS.1272

37. isoheptadecanoyl-phosphatidate cytidylyltransferase (DASYNI17), EC 2.7.7.41
   CTP + H+ + 1,2-diisoheptadecanoyl-sn-glycerol 3-phosphate (15-methyl-hexadecanoyl, iso-C17) => CDP-1,2-diisoheptadecanoylglycerol (15-methyl-hexadecanoyl, iso-C17) + Diphosphate  (cytosol)
   Genes: ERR2230139.contigs.RAST.CDS.211

38. isoheptadecanoyl-CDPdiacylglycerolsn-glycerol-3-phosphate 3-phosphatidyltransferase (PGSAI17), EC 2.7.8.5
   CDP-1,2-diisoheptadecanoylglycerol (15-methyl-hexadecanoyl, iso-C17) + Glycerol 3-phosphate => CMP + H+ + Phosphatidylglycerophosphate (15-methyl-hexadecanoyl, iso-C17)  (cytosol)
   Genes: ERR2230139.contigs.RAST.CDS.1298

39. isoheptadecanoyl-Phosphatidylglycerophosphate phosphohydrolase (PGPPI17), EC 3.1.3.27
   H2O + Phosphatidylglycerophosphate (15-methyl-hexadecanoyl, iso-C17) => Phosphatidylglycerol (15-methyl-hexadecanoyl, iso-C17) + phosphate  (cytosol)
   Genes: ERR2230139.contigs.RAST.CDS.1300

40. isoheptadecanoyl-CDPdiacylglycerol-serine O-phosphatidyltransferase (PSSAI17), EC 2.7.8.8
   CDP-1,2-diisoheptadecanoylglycerol (15-methyl-hexadecanoyl, iso-C17) + L-serine => CMP + H+ + Phosphatidylserine (15-methyl-hexadecanoyl, iso-C17)  (cytosol)
   Genes: ERR2230139.contigs.RAST.CDS.2049

41. isoheptadecanoyl-phosphatidylserine decarboxylase (PSDI17), EC 4.1.1.65
   H+ + Phosphatidylserine (15-methyl-hexadecanoyl, iso-C17) => CO2 + Phosphatidylethanolamine (15-methyl-hexadecanoyl, iso-C17)  (cytosol)
   Genes: ERR2230139.contigs.RAST.CDS.2048

42. glycerol-3-phosphate cytidylyltransferase (G3PCT), EC 2.7.7.39
   CTP + Glycerol 3-phosphate + H+ => CDPglycerol + Diphosphate  (cytosol)
   Genes: ERR2230139.contigs.RAST.CDS.2764

43. Glycerol-3-Phosphate Dehydrogenase (NAD) (G3PD1), EC 1.1.1.94
   Glycerol 3-phosphate + NAD+ <=> Dihydroxyacetone phosphate + H+ + NADH  (cytosol)
   Genes: ERR2230139.contigs.RAST.CDS.3488

44. Alkaline Phosphatase (ALKP), EC 3.1.3.1
   Dihydroxyacetone phosphate + H2O => glycerone + phosphate  (cytosol)
   Genes: ERR2230139.contigs.RAST.CDS.3240 or ERR2230139.contigs.RAST.CDS.4105 or ERR2230139.contigs.RAST.CDS.714

45. glycerol-3-phosphate dehydrogenase (NADP) (G3PD2), EC 1.1.1.94
   Glycerol 3-phosphate + NADP+ => Dihydroxyacetone phosphate + H+ + NADPH  (cytosol)
   Genes: ERR2230139.contigs.RAST.CDS.3488

46. Phosphatidylglycerol synthase (n-C12:0) (PGSA120), EC 2.7.8.5
   CDP-1,2-didodecanoylglycerol + Glycerol 3-phosphate => CMP + H+ + Phosphatidylglycerophosphate (didodecanoyl, n-C12:0)  (cytosol)
   Genes: ERR2230139.contigs.RAST.CDS.1298

47. phosphatidylglycerol phosphate phosphatase (n-C14:0) (PGPP120), EC 3.1.3.27
   H2O + Phosphatidylglycerophosphate (didodecanoyl, n-C12:0) => Phosphatidylglycerol (didodecanoyl, n-C12:0) + phosphate  (cytosol)
   Genes: ERR2230139.contigs.RAST.CDS.1300

48. Phosphatidylglycerol synthase (n-C14:1) (PGSA141), EC 2.7.8.5
   CDP-1,2-ditetradec-7-enoylglycerol + Glycerol 3-phosphate => CMP + H+ + Phosphatidylglycerophosphate (ditetradec-7-enoyl, n-C14:1)  (cytosol)
   Genes: ERR2230139.contigs.RAST.CDS.1298

49. phosphatidylglycerol phosphate phosphatase (n-C14:1) (PGPP141), EC 3.1.3.27
   H2O + Phosphatidylglycerophosphate (ditetradec-7-enoyl, n-C14:1) => Phosphatidylglycerol (ditetradec-7-enoyl, n-C14:1) + phosphate  (cytosol)
   Genes: ERR2230139.contigs.RAST.CDS.1300

50. Phosphatidylglycerol synthase (n-C16:0) (PGSA160), EC 2.7.8.5
   CDP-1,2-dihexadecanoylglycerol + Glycerol 3-phosphate => CMP + H+ + Phosphatidylglycerophosphate (dihexadecanoyl, n-C16:0)  (cytosol)
   Genes: ERR2230139.contigs.RAST.CDS.1298

51. phosphatidylglycerol phosphate phosphatase (n-C16:0) (PGPP160), EC 3.1.3.27
   H2O + Phosphatidylglycerophosphate (dihexadecanoyl, n-C16:0) => Phosphatidylglycerol (dihexadecanoyl, n-C16:0) + phosphate  (cytosol)
   Genes: ERR2230139.contigs.RAST.CDS.1300

52. Phosphatidylglycerol synthase (n-C16:1) (PGSA161), EC 2.7.8.5
   CDP-1,2-dihexadec-9-enoylglycerol + Glycerol 3-phosphate => CMP + H+ + Phosphatidylglycerophosphate (dihexadec-9-enoyl, n-C16:1)  (cytosol)
   Genes: ERR2230139.contigs.RAST.CDS.1298

53. phosphatidylglycerol phosphate phosphatase (n-C16:1) (PGPP161), EC 3.1.3.27
   H2O + Phosphatidylglycerophosphate (dihexadec-9-enoyl, n-C16:1) => Phosphatidylglycerol (dihexadec-9-enoyl, n-C16:1) + phosphate  (cytosol)
   Genes: ERR2230139.contigs.RAST.CDS.1300

54. Phosphatidylglycerol synthase (n-C18:0) (PGSA180), EC 2.7.8.5
   CDP-1,2-dioctadecanoylglycerol + Glycerol 3-phosphate => CMP + H+ + Phosphatidylglycerophosphate (dioctadecanoyl, n-C18:0)  (cytosol)
   Genes: ERR2230139.contigs.RAST.CDS.1298

55. phosphatidylglycerol phosphate phosphatase (n-C18:0) (PGPP180), EC 3.1.3.27
   H2O + Phosphatidylglycerophosphate (dioctadecanoyl, n-C18:0) => Phosphatidylglycerol (dioctadecanoyl, n-C18:0) + phosphate  (cytosol)
   Genes: ERR2230139.contigs.RAST.CDS.1300

56. Phosphatidylglycerol synthase (n-C18:1) (PGSA181), EC 2.7.8.5
   CDP-1,2-dioctadec-11-enoylglycerol + Glycerol 3-phosphate => CMP + H+ + Phosphatidylglycerophosphate (dioctadec-11-enoyl, n-C18:1)  (cytosol)
   Genes: ERR2230139.contigs.RAST.CDS.1298

57. phosphatidylglycerol phosphate phosphatase (n-C18:1) (PGPP181), EC 3.1.3.27
   H2O + Phosphatidylglycerophosphate (dioctadec-11-enoyl, n-C18:1) => Phosphatidylglycerol (dioctadec-11-enoyl, n-C18:1) + phosphate  (cytosol)
   Genes: ERR2230139.contigs.RAST.CDS.1300

58. anteisopentadecanoyl-CDPdiacylglycerolsn-glycerol-3-phosphate 3-phosphatidyltransferase (PGSAAI15), EC 2.7.8.5
   CDP-1,2-dianteisopentadecanoylglycerol (12-methyl-tetradecanoyl, anteiso-C15) + Glycerol 3-phosphate => CMP + H+ + Phosphatidylglycerophosphate (12-methyl-tetradecanoyl, anteiso-C15)  (cytosol)
   Genes: ERR2230139.contigs.RAST.CDS.1298

59. anteisopentadecanoyl-Phosphatidylglycerophosphate phosphohydrolase (PGPPAI15), EC 3.1.3.27
   H2O + Phosphatidylglycerophosphate (12-methyl-tetradecanoyl, anteiso-C15) => Phosphatidylglycerol (12-methyl-tetradecanoyl, anteiso-C15) + phosphate  (cytosol)
   Genes: ERR2230139.contigs.RAST.CDS.1300

60. isotetradecanoyl-CDPdiacylglycerolsn-glycerol-3-phosphate 3-phosphatidyltransferase (PGSAI14), EC 2.7.8.5
   CDP-1,2-diisotetradecanoylglycerol (12-methyl-tridecanoyl, iso-C14) + Glycerol 3-phosphate => CMP + H+ + Phosphatidylglycerophosphate (12-methyltridecanoyl, iso-C14)  (cytosol)
   Genes: ERR2230139.contigs.RAST.CDS.1298

61. isotetradecanoyl-Phosphatidylglycerophosphate phosphohydrolase (PGPPI14), EC 3.1.3.27
   H2O + Phosphatidylglycerophosphate (12-methyltridecanoyl, iso-C14) => Phosphatidylglycerol (12-methyltridecanoyl, iso-C14) + phosphate  (cytosol)
   Genes: ERR2230139.contigs.RAST.CDS.1300

62. isopentadecanoyl-CDPdiacylglycerolsn-glycerol-3-phosphate 3-phosphatidyltransferase (PGSAI15), EC 2.7.8.5
   CDP-1,2-diisopentadecanoylglycerol (13-methyl-tetradecanoyl, iso-C15) + Glycerol 3-phosphate => CMP + H+ + Phosphatidylglycerophosphate (13-methyltetradecanoyl, iso-C15)  (cytosol)
   Genes: ERR2230139.contigs.RAST.CDS.1298

63. isopentadecanoyl-Phosphatidylglycerophosphate phosphohydrolase (PGPPI15), EC 3.1.3.27
   H2O + Phosphatidylglycerophosphate (13-methyltetradecanoyl, iso-C15) => Phosphatidylglycerol (13-methyltetradecanoyl, iso-C15) + phosphate  (cytosol)
   Genes: ERR2230139.contigs.RAST.CDS.1300

64. isohexadecanoyl-CDPdiacylglycerolsn-glycerol-3-phosphate 3-phosphatidyltransferase (PGSAI16), EC 2.7.8.5
   CDP-1,2-diisohexadecanoylglycerol (14-methyl-pentadecanoyl, iso-C16) + Glycerol 3-phosphate => CMP + H+ + Phosphatidylglycerophosphate (14-methylpentadecanoyl, iso-C16)  (cytosol)
   Genes: ERR2230139.contigs.RAST.CDS.1298

65. isohexadecanoyl-Phosphatidylglycerophosphate phosphohydrolase (PGPPI16), EC 3.1.3.27
   H2O + Phosphatidylglycerophosphate (14-methylpentadecanoyl, iso-C16) => Phosphatidylglycerol (14-methylpentadecanoyl, iso-C16) + phosphate  (cytosol)
   Genes: ERR2230139.contigs.RAST.CDS.1300

66. Phosphatidylserine syntase (n-C14:0) (PSSA140), EC 2.7.8.8
   CDP-1,2-ditetradecanoylglycerol + L-serine => CMP + H+ + phosphatidylserine (ditetradecanoyl, n-C14:0)  (cytosol)
   Genes: ERR2230139.contigs.RAST.CDS.2049

67. Phosphatidylserine decarboxylase (n-C14:0) (PSD140), EC 4.1.1.65
   H+ + phosphatidylserine (ditetradecanoyl, n-C14:0) => CO2 + phosphatidylethanolamine (ditetradecanoyl, n-C14:0)  (cytosol)
   Genes: ERR2230139.contigs.RAST.CDS.2048

68. stearoyl-1-acylglycerol-3-phosphate O-acyltransferase (ACOAAGPAT180), EC 2.3.1.51
   1-octadecanoyl-sn-glycerol 3-phosphate + Stearoyl-CoA (n-C18:0CoA) => CoA + 1,2-dioctadecanoyl-sn-glycerol 3-phosphate  (cytosol)
   Genes: ERR2230139.contigs.RAST.CDS.1272

69. CDP-diacylglycerol synthetase (n-C18:0) (DASYN180), EC 2.7.7.41
   CTP + H+ + 1,2-dioctadecanoyl-sn-glycerol 3-phosphate => CDP-1,2-dioctadecanoylglycerol + Diphosphate  (cytosol)
   Genes: ERR2230139.contigs.RAST.CDS.211

70. Phosphatidylserine syntase (n-C18:0) (PSSA180), EC 2.7.8.8
   CDP-1,2-dioctadecanoylglycerol + L-serine => CMP + H+ + phosphatidylserine (dioctadecanoyl, n-C18:0)  (cytosol)
   Genes: ERR2230139.contigs.RAST.CDS.2049

71. Phosphatidylserine decarboxylase (n-C18:0) (PSD180), EC 4.1.1.65
   H+ + phosphatidylserine (dioctadecanoyl, n-C18:0) => CO2 + phosphatidylethanolamine (dioctadecanoyl, n-C18:0)  (cytosol)
   Genes: ERR2230139.contigs.RAST.CDS.2048

72. palmitoyl-1-acylglycerol-3-phosphate O-acyltransferase (ACOAAGPAT160), EC 2.3.1.51
   1-hexadecanoyl-sn-glycerol 3-phosphate + Palmitoyl-CoA (n-C16:0CoA) => CoA + 1,2-dihexadecanoyl-sn-glycerol 3-phosphate  (cytosol)
   Genes: ERR2230139.contigs.RAST.CDS.1272

73. CDP-diacylglycerol synthetase (n-C16:0) (DASYN160), EC 2.7.7.41
   CTP + H+ + 1,2-dihexadecanoyl-sn-glycerol 3-phosphate => CDP-1,2-dihexadecanoylglycerol + Diphosphate  (cytosol)
   Genes: ERR2230139.contigs.RAST.CDS.211

74. Phosphatidylserine syntase (n-C16:0) (PSSA160), EC 2.7.8.8
   CDP-1,2-dihexadecanoylglycerol + L-serine => CMP + H+ + phosphatidylserine (dihexadecanoyl, n-C16:0)  (cytosol)
   Genes: ERR2230139.contigs.RAST.CDS.2049

75. Phosphatidylserine decarboxylase (n-C16:0) (PSD160), EC 4.1.1.65
   H+ + phosphatidylserine (dihexadecanoyl, n-C16:0) => CO2 + phosphatidylethanolamine (dihexadecanoyl, n-C16:0)  (cytosol)
   Genes: ERR2230139.contigs.RAST.CDS.2048

76. isotetradecanoyl-1-acylglycerol-3-phosphate O-acyltransferase (ACOAAGPATI14), EC 2.3.1.51
   1-isotetradecanoyl-sn-glycerol 3-phosphate (12-methyl-tridecanoyl, iso-C14) + fa1coa,Iso-C14:0 CoA Isotetradecanoyl-CoA => CoA + H+ + 1,2-diisotetradecanoyl-sn-glycerol 3-phosphate (12-methyl-tridecanoyl, iso-C14)  (cytosol)
   Genes: ERR2230139.contigs.RAST.CDS.1272

77. isotetradecanoyl-phosphatidate cytidylyltransferase (DASYNI14), EC 2.7.7.41
   CTP + H+ + 1,2-diisotetradecanoyl-sn-glycerol 3-phosphate (12-methyl-tridecanoyl, iso-C14) => CDP-1,2-diisotetradecanoylglycerol (12-methyl-tridecanoyl, iso-C14) + Diphosphate  (cytosol)
   Genes: ERR2230139.contigs.RAST.CDS.211

78. isotetradecanoyl-CDPdiacylglycerol-serine O-phosphatidyltransferase (PSSAI14), EC 2.7.8.8
   CDP-1,2-diisotetradecanoylglycerol (12-methyl-tridecanoyl, iso-C14) + L-serine => CMP + H+ + Phosphatidylserine (12-methyl-tridecanoyl, iso-C14)  (cytosol)
   Genes: ERR2230139.contigs.RAST.CDS.2049

79. isotetradecanoyl-phosphatidylserine decarboxylase (PSDI14), EC 4.1.1.65
   H+ + Phosphatidylserine (12-methyl-tridecanoyl, iso-C14) => CO2 + Phosphatidylethanolamine (12-methyl-tridecanoyl, iso-C14)  (cytosol)
   Genes: ERR2230139.contigs.RAST.CDS.2048

80. isopentadecanoyl-1-acylglycerol-3-phosphate O-acyltransferase (ACOAAGPATI15), EC 2.3.1.51
   1-isopentadecanoyl-sn-glycerol 3-phosphate (13-methyl-tetradecanoyl, iso-C15) + fa3coa,Iso-C15:0 CoA Isopentadecanoyl-CoA => CoA + H+ + 1,2-diisopentadecanoyl-sn-glycerol 3-phosphate (13-methyl-tetradecanoyl, iso-C15)  (cytosol)
   Genes: ERR2230139.contigs.RAST.CDS.1272

81. isopentadecanoyl-phosphatidate cytidylyltransferase (DASYNI15), EC 2.7.7.41
   CTP + H+ + 1,2-diisopentadecanoyl-sn-glycerol 3-phosphate (13-methyl-tetradecanoyl, iso-C15) => CDP-1,2-diisopentadecanoylglycerol (13-methyl-tetradecanoyl, iso-C15) + Diphosphate  (cytosol)
   Genes: ERR2230139.contigs.RAST.CDS.211

82. isopentadecanoyl-CDPdiacylglycerol-serine O-phosphatidyltransferase (PSSAI15), EC 2.7.8.8
   CDP-1,2-diisopentadecanoylglycerol (13-methyl-tetradecanoyl, iso-C15) + L-serine => CMP + H+ + Phosphatidylserine (13-methyl-tetradecanoyl, iso-C15)  (cytosol)
   Genes: ERR2230139.contigs.RAST.CDS.2049

83. isopentadecanoyl-phosphatidylserine decarboxylase (PSDI15), EC 4.1.1.65
   H+ + Phosphatidylserine (13-methyl-tetradecanoyl, iso-C15) => CO2 + Phosphatidylethanolamine (13-methyl-tetradecanoyl, iso-C15)  (cytosol)
   Genes: ERR2230139.contigs.RAST.CDS.2048

84. isohexadecanoyl-1-acylglycerol-3-phosphate O-acyltransferase (ACOAAGPATI16), EC 2.3.1.51
   1-isohexadecanoyl-sn-glycerol 3-phosphate (14-methyl-pentadecanoyl, iso-C16) + fa6coa,Iso-C16:0 CoA Isohexadecanoyl-CoA => CoA + H+ + 1,2-diisohexadecanoyl-sn-glycerol 3-phosphate (14-methyl-pentadecanoyl, iso-C16)  (cytosol)
   Genes: ERR2230139.contigs.RAST.CDS.1272

85. isohexadecanoyl-phosphatidate cytidylyltransferase (DASYNI16), EC 2.7.7.41
   CTP + H+ + 1,2-diisohexadecanoyl-sn-glycerol 3-phosphate (14-methyl-pentadecanoyl, iso-C16) => CDP-1,2-diisohexadecanoylglycerol (14-methyl-pentadecanoyl, iso-C16) + Diphosphate  (cytosol)
   Genes: ERR2230139.contigs.RAST.CDS.211

86. isohexadecanoyl-CDPdiacylglycerol-serine O-phosphatidyltransferase (PSSAI16), EC 2.7.8.8
   CDP-1,2-diisohexadecanoylglycerol (14-methyl-pentadecanoyl, iso-C16) + L-serine => CMP + H+ + Phosphatidylserine (14-methyl-pentadecanoyl, iso-C16)  (cytosol)
   Genes: ERR2230139.contigs.RAST.CDS.2049

87. isohexadecanoyl-phosphatidylserine decarboxylase (PSDI16), EC 4.1.1.65
   H+ + Phosphatidylserine (14-methyl-pentadecanoyl, iso-C16) => CO2 + Phosphatidylethanolamine (14-methyl-pentadecanoyl, iso-C16)  (cytosol)
   Genes: ERR2230139.contigs.RAST.CDS.2048

88. anteisopentadecanoyl-1-acylglycerol-3-phosphate O-acyltransferase (ACOAAGPATAI15), EC 2.3.1.51
   1-anteisopentadecanoyl-sn-glycerol 3-phosphate (12-methyl-tetradecanoyl, anteiso-C15) + fa4coa,Anteiso-C15:0 CoA Anteisopentadecanoyl-CoA => CoA + H+ + 1,2-dianteisopentadecanoyl-sn-glycerol 3-phosphate (12-methyl-tetradecanoyl, anteiso-C15)  (cytosol)
   Genes: ERR2230139.contigs.RAST.CDS.1272

89. anteisopentadecanoyl-phosphatidate cytidylyltransferase (DASYNAI15), EC 2.7.7.41
   CTP + H+ + 1,2-dianteisopentadecanoyl-sn-glycerol 3-phosphate (12-methyl-tetradecanoyl, anteiso-C15) => CDP-1,2-dianteisopentadecanoylglycerol (12-methyl-tetradecanoyl, anteiso-C15) + Diphosphate  (cytosol)
   Genes: ERR2230139.contigs.RAST.CDS.211

90. anteisopentadecanoyl-CDPdiacylglycerol-serine O-phosphatidyltransferase (PSSAAI15), EC 2.7.8.8
   CDP-1,2-dianteisopentadecanoylglycerol (12-methyl-tetradecanoyl, anteiso-C15) + L-serine => CMP + H+ + Phosphatidylserine (12-methyl-tetradecanoyl, anteiso-C15)  (cytosol)
   Genes: ERR2230139.contigs.RAST.CDS.2049

91. anteisopentadecanoyl-phosphatidylserine decarboxylase (PSDAI15), EC 4.1.1.65
   H+ + Phosphatidylserine (12-methyl-tetradecanoyl, anteiso-C15) => CO2 + Phosphatidylethanolamine (12-methyl-tetradecanoyl, anteiso-C15)  (cytosol)
   Genes: ERR2230139.contigs.RAST.CDS.2048

92. CDP-diacylglycerol synthetase (n-C12:0) (DASYN120), EC 2.7.7.41
   CTP + H+ + 1,2-didodecanoyl-sn-glycerol 3-phosphate => CDP-1,2-didodecanoylglycerol + Diphosphate  (cytosol)
   Genes: ERR2230139.contigs.RAST.CDS.211

93. Phosphatidylserine syntase (n-C12:0) (PSSA120), EC 2.7.8.8
   CDP-1,2-didodecanoylglycerol + L-serine => CMP + H+ + phosphatidylserine (didodecanoyl, n-C12:0)  (cytosol)
   Genes: ERR2230139.contigs.RAST.CDS.2049

94. Phosphatidylserine decarboxylase (n-C12:0) (PSD120), EC 4.1.1.65
   H+ + phosphatidylserine (didodecanoyl, n-C12:0) => CO2 + phosphatidylethanolamine (didodecanoyl, n-C12:0)  (cytosol)
   Genes: ERR2230139.contigs.RAST.CDS.2048

95. 1-tetradecanoyl-sn-glycerol 3-phosphate O-acyltransferase (n-C14:0) (AGPAT140), EC 2.3.1.51
   1-tetradecanoyl-sn-glycerol 3-phosphate + Myristoyl-ACP (n-C14:0ACP) => acyl carrier protein + 1,2-ditetradecanoyl-sn-glycerol 3-phosphate  (cytosol)
   Genes: ERR2230139.contigs.RAST.CDS.1272

96. 1-tetradec-7-enoyl-sn-glycerol 3-phosphate O-acyltransferase (n-C14:1) (AGPAT141), EC 2.3.1.51
   1-tetradec-7-enoyl-sn-glycerol 3-phosphate + cis-tetradec-7-enoyl-[acyl-carrier protein] (n-C14:1) => acyl carrier protein + 1,2-ditetradec-7-enoyl-sn-glycerol 3-phosphate  (cytosol)
   Genes: ERR2230139.contigs.RAST.CDS.1272

97. CDP-diacylglycerol synthetase (n-C14:1) (DASYN141), EC 2.7.7.41
   CTP + H+ + 1,2-ditetradec-7-enoyl-sn-glycerol 3-phosphate => CDP-1,2-ditetradec-7-enoylglycerol + Diphosphate  (cytosol)
   Genes: ERR2230139.contigs.RAST.CDS.211

98. Phosphatidylserine syntase (n-C14:1) (PSSA141), EC 2.7.8.8
   CDP-1,2-ditetradec-7-enoylglycerol + L-serine => CMP + H+ + phosphatidylserine (ditetradec-7-enoyl, n-C14:1)  (cytosol)
   Genes: ERR2230139.contigs.RAST.CDS.2049

99. Phosphatidylserine decarboxylase (n-C14:1) (PSD141), EC 4.1.1.65
   H+ + phosphatidylserine (ditetradec-7-enoyl, n-C14:1) => CO2 + phosphatidylethanolamine (ditetradec-7-enoyl, n-C14:1)  (cytosol)
   Genes: ERR2230139.contigs.RAST.CDS.2048

100. 1-hexadecanoyl-sn-glycerol 3-phosphate O-acyltransferase (n-C16:0) (AGPAT160), EC 2.3.1.51
   1-hexadecanoyl-sn-glycerol 3-phosphate + Palmitoyl-ACP (n-C16:0ACP) => acyl carrier protein + 1,2-dihexadecanoyl-sn-glycerol 3-phosphate  (cytosol)
   Genes: ERR2230139.contigs.RAST.CDS.1272

101. 1-hexadec-7-enoyl-sn-glycerol 3-phosphate O-acyltransferase (n-C16:1) (AGPAT161), EC 2.3.1.51
   1-hexadec-9-enoyl-sn-glycerol 3-phosphate + cis-hexadec-9-enoyl-[acyl-carrier protein] (n-C16:1) => acyl carrier protein + 1,2-dihexadec-9-enoyl-sn-glycerol 3-phosphate  (cytosol)
   Genes: ERR2230139.contigs.RAST.CDS.1272

102. CDP-diacylglycerol synthetase (n-C16:1) (DASYN161), EC 2.7.7.41
   CTP + H+ + 1,2-dihexadec-9-enoyl-sn-glycerol 3-phosphate => CDP-1,2-dihexadec-9-enoylglycerol + Diphosphate  (cytosol)
   Genes: ERR2230139.contigs.RAST.CDS.211

103. Phosphatidylserine syntase (n-C16:1) (PSSA161), EC 2.7.8.8
   CDP-1,2-dihexadec-9-enoylglycerol + L-serine => CMP + H+ + phosphatidylserine (dihexadec-9-enoyl, n-C16:1)  (cytosol)
   Genes: ERR2230139.contigs.RAST.CDS.2049

104. Phosphatidylserine decarboxylase (n-C16:1) (PSD161), EC 4.1.1.65
   H+ + phosphatidylserine (dihexadec-9-enoyl, n-C16:1) => CO2 + phosphatidylethanolamine (dihexadec-9enoyl, n-C16:1)  (cytosol)
   Genes: ERR2230139.contigs.RAST.CDS.2048

105. 1-octadecanoyl-sn-glycerol 3-phosphate O-acyltransferase (n-C18:0) (AGPAT180), EC 2.3.1.51
   1-octadecanoyl-sn-glycerol 3-phosphate + Octadecanoyl-ACP (n-C18:0ACP) => acyl carrier protein + 1,2-dioctadecanoyl-sn-glycerol 3-phosphate  (cytosol)
   Genes: ERR2230139.contigs.RAST.CDS.1272

106. 1-octadec-7-enoyl-sn-glycerol 3-phosphate O-acyltransferase (n-C18:1) (AGPAT181), EC 2.3.1.51
   1-octadec-11-enoyl-sn-glycerol 3-phosphate + cis-octadec-11-enoyl-[acyl-carrier protein] (n-C18:1) => acyl carrier protein + 1,2-dioctadec-11-enoyl-sn-glycerol 3-phosphate  (cytosol)
   Genes: ERR2230139.contigs.RAST.CDS.1272

107. CDP-diacylglycerol synthetase (n-C18:1) (DASYN181), EC 2.7.7.41
   CTP + H+ + 1,2-dioctadec-11-enoyl-sn-glycerol 3-phosphate => CDP-1,2-dioctadec-11-enoylglycerol + Diphosphate  (cytosol)
   Genes: ERR2230139.contigs.RAST.CDS.211

108. Phosphatidylserine syntase (n-C18:1) (PSSA181), EC 2.7.8.8
   CDP-1,2-dioctadec-11-enoylglycerol + L-serine => CMP + H+ + phosphatidylserine (dioctadec-11-enoyl, n-C18:1)  (cytosol)
   Genes: ERR2230139.contigs.RAST.CDS.2049

109. Phosphatidylserine decarboxylase (n-C18:1) (PSD181), EC 4.1.1.65
   H+ + phosphatidylserine (dioctadec-11-enoyl, n-C18:1) => CO2 + phosphatidylethanolamine (dioctadec-11-enoyl, n-C18:1)  (cytosol)
   Genes: ERR2230139.contigs.RAST.CDS.2048

110. diacylglycerol kinase (n-C12:0) (DAGK120), EC 2.7.1.107
   1,2-Diacyl-sn-glycerol (didodecanoyl, n-C12:0) + ATP => ADP + H+ + 1,2-didodecanoyl-sn-glycerol 3-phosphate  (cytosol)
   Genes: ERR2230139.contigs.RAST.CDS.1834

111. diacylglycerol kinase (n-C14:0) (DAGK140), EC 2.7.1.107
   1,2-Diacyl-sn-glycerol (ditetradecanoyl, n-C14:0) + ATP => ADP + H+ + 1,2-ditetradecanoyl-sn-glycerol 3-phosphate  (cytosol)
   Genes: ERR2230139.contigs.RAST.CDS.1834

112. diacylglycerol kinase (n-C14:1) (DAGK141), EC 2.7.1.107
   1,2-Diacyl-sn-glycerol (ditetradec-7-enoyl, n-C14:1) + ATP => ADP + H+ + 1,2-ditetradec-7-enoyl-sn-glycerol 3-phosphate  (cytosol)
   Genes: ERR2230139.contigs.RAST.CDS.1834

113. diacylglycerol kinase (n-C16:0) (DAGK160), EC 2.7.1.107
   1,2-Diacyl-sn-glycerol (dihexadecanoyl, n-C16:0) + ATP => ADP + H+ + 1,2-dihexadecanoyl-sn-glycerol 3-phosphate  (cytosol)
   Genes: ERR2230139.contigs.RAST.CDS.1834

114. diacylglycerol kinase (n-C16:1) (DAGK161), EC 2.7.1.107
   1,2-Diacyl-sn-glycerol (dihexadec-9-enoyl, n-C16:1) + ATP => ADP + H+ + 1,2-dihexadec-9-enoyl-sn-glycerol 3-phosphate  (cytosol)
   Genes: ERR2230139.contigs.RAST.CDS.1834

115. diacylglycerol kinase (n-C18:0) (DAGK180), EC 2.7.1.107
   1,2-Diacyl-sn-glycerol (dioctadecanoyl, n-C18:0) + ATP => ADP + H+ + 1,2-dioctadecanoyl-sn-glycerol 3-phosphate  (cytosol)
   Genes: ERR2230139.contigs.RAST.CDS.1834

116. diacylglycerol kinase (n-C18:1) (DAGK181), EC 2.7.1.107
   1,2-Diacyl-sn-glycerol (dioctadec-11-enoyl, n-C18:1) + ATP => ADP + H+ + 1,2-dioctadec-11-enoyl-sn-glycerol 3-phosphate  (cytosol)
   Genes: ERR2230139.contigs.RAST.CDS.1834

117. Glycerophosphodiester Phosphodiesterase (Glycerophosphocholine) (GPDDA1), EC 3.1.4.2, 3.1.4.46
   sn-Glycero-3-phosphocholine + H2O => Choline + Glycerol 3-phosphate + H+  (cytosol)
   Genes: ERR2230139.contigs.RAST.CDS.3744 or ERR2230139.contigs.RAST.CDS.329 or ERR2230139.contigs.RAST.CDS.3547

118. Glycerophosphodiester phosphodiesterase (Glycerophosphoethanolamine) (GPDDA2), EC 3.1.4.46
   sn-Glycero-3-phosphoethanolamine + H2O => Ethanolamine + Glycerol 3-phosphate + H+  (cytosol)
   Genes: ERR2230139.contigs.RAST.CDS.3547 or ERR2230139.contigs.RAST.CDS.329 or ERR2230139.contigs.RAST.CDS.3744

119. Glycerophosphodiester phosphodiesterase (Glycerophosphoglycerol) (GPDDA4), EC 3.1.4.46
   Glycerophosphoglycerol + H2O => Glycerol 3-phosphate + Glycerol + H+  (cytosol)
   Genes: ERR2230139.contigs.RAST.CDS.329 or ERR2230139.contigs.RAST.CDS.3547 or ERR2230139.contigs.RAST.CDS.3744

120. anteisoheptadecanoyl-Diacylglycerol kinase (IAHDGK), EC 2.7.1.107
   1,2-Dianteisoheptadecanoyl-sn-glycerol + ATP => ADP + H+ + 1,2-dianteisoheptadecanoyl-sn-glycerol 3-phosphate (14-methyl-hexadecanoyl, anteiso-C17)  (cytosol)
   Genes: ERR2230139.contigs.RAST.CDS.1834

121. anteisopentadecanoyl-Diacylglycerol kinase (IAPDGK), EC 2.7.1.107
   1,2-Dianteisopentadecanoyl-sn-glycerol + ATP => ADP + H+ + 1,2-dianteisopentadecanoyl-sn-glycerol 3-phosphate (12-methyl-tetradecanoyl, anteiso-C15)  (cytosol)
   Genes: ERR2230139.contigs.RAST.CDS.1834

122. isoheptadecanoyl-Diacylglycerol kinase (IHDGK), EC 2.7.1.107
   1,2-Diisoheptadecanoyl-sn-glycerol + ATP => ADP + H+ + 1,2-diisoheptadecanoyl-sn-glycerol 3-phosphate (15-methyl-hexadecanoyl, iso-C17)  (cytosol)
   Genes: ERR2230139.contigs.RAST.CDS.1834

123. isohexadecanoyl-Diacylglycerol kinase (IHXDGK), EC 2.7.1.107
   1,2-Diisohexadecanoyl-sn-glycerol + ATP => ADP + H+ + 1,2-diisohexadecanoyl-sn-glycerol 3-phosphate (14-methyl-pentadecanoyl, iso-C16)  (cytosol)
   Genes: ERR2230139.contigs.RAST.CDS.1834

124. isopentadecanoyl-Diacylglycerol kinase (IPDGK), EC 2.7.1.107
   1,2-Diisopentadecanoyl-sn-glycerol + ATP => ADP + H+ + 1,2-diisopentadecanoyl-sn-glycerol 3-phosphate (13-methyl-tetradecanoyl, iso-C15)  (cytosol)
   Genes: ERR2230139.contigs.RAST.CDS.1834

125. isotetradecanoyl-Diacylglycerol kinase (ITDGK), EC 2.7.1.107
   1,2-Diisotetradecanoyl-sn-glycerol + ATP => ADP + H+ + 1,2-diisotetradecanoyl-sn-glycerol 3-phosphate (12-methyl-tridecanoyl, iso-C14)  (cytosol)
   Genes: ERR2230139.contigs.RAST.CDS.1834